Caprolactam degradation - Pseudomonas multiresinivorans
KEGG pathway pmui00930
Organism: Pseudomonas multiresinivorans (Prokaryotes > Bacteria > other Gammaproteobacteria > Pseudomonas)
The steps and any description are KEGG's general ones. This genome's genes are matched to them by orthology.
Class: Metabolism > Xenobiotics biodegradation and metabolism

Reactions:
* Adipyl-CoA => 5-Carboxy-2-pentenoyl-CoA. Adipyl-CoA + FAD <=> 5-Carboxy-2-pentenoyl-CoA + FADH2 (R06943, EC 1.3.99.-). Catalysed by acyl-CoA dehydrogenase: G4G71_16430.
* 5-Carboxy-2-pentenoyl-CoA => (3S)-3-Hydroxyadipyl-CoA. 5-Carboxy-2-pentenoyl-CoA + H2O <=> (3S)-3-Hydroxyadipyl-CoA (R06942, EC 4.2.1.17). Catalysed by enoyl-CoA hydratase: G4G71_14920, G4G71_16420; 3-hydroxyacyl-CoA dehydrogenase / enoyl-CoA hydratase / 3-hydroxybutyryl-CoA epimerase: G4G71_22750; 3-hydroxyacyl-CoA dehydrogenase / enoyl-CoA hydratase / 3-hydroxybutyryl-CoA epimerase / enoyl-CoA isomerase: fadB (G4G71_20295).
* (3S)-3-Hydroxyadipyl-CoA => 3-Oxoadipyl-CoA. (3S)-3-Hydroxyadipyl-CoA + NAD+ <=> 3-Oxoadipyl-CoA + NADH + H+ (R06941, EC 1.1.1.35). Catalysed by 3-hydroxyacyl-CoA dehydrogenase / enoyl-CoA hydratase / 3-hydroxybutyryl-CoA epimerase: G4G71_22750; 3-hydroxyacyl-CoA dehydrogenase / enoyl-CoA hydratase / 3-hydroxybutyryl-CoA epimerase / enoyl-CoA isomerase: fadB.
* Cyclohexane => Cyclohexanol. Cyclohexane + Oxygen + NADH + H+ <=> Cyclohexanol + NAD+ + H2O (R06945, EC 1.14.15.3). Catalysed by alkane 1-monooxygenase: G4G71_19060.
